7-cyano-7-deazaguanine biosynthesis in Lacticaseibacillus manihotivorans DSM 13343 = JCM 12514

Class: Purine metabolism. Proteins placed by automatic annotation (unreviewed entries).

Member: 6-carboxytetrahydropterin synthase (EC 4.1.2.50). Genes: FD01_GL002615 (A0A0R1RF74)
  7,8-dihydroneopterin 3'-triphosphate + H2O = 6-carboxy-5,6,7,8-tetrahydropterin + triphosphate + acetaldehyde + 2 H(+) [RHEA:27966]
